Pathway: Pentose and glucuronate interconversions - Microbacterium sp. No. 7
KEGG pathway mio00040
Organism: Microbacterium sp. No. 7 (Prokaryotes > Bacteria > Actinomycetota > Microbacterium)
Genes are placed on KEGG's reference pathway by orthology. The organism may not use every step.
Class: Metabolism > Carbohydrate metabolism

[Reactions]
- UDP-glucose <=> UDP-glucuronate. UDP-glucose + H2O + 2 NAD+ <=> UDP-glucuronate + 2 NADH + 2 H+ (R00286, EC 1.1.1.22). Catalysed by UDPglucose 6-dehydrogenase: AOA12_03765.
- Xylitol <=> D-Xylulose. Xylitol + NAD+ <=> D-Xylulose + NADH + H+ (R01896, EC 1.1.1.14). Catalysed by L-iditol 2-dehydrogenase: AOA12_13490.
- D-Glucose 1-phosphate => UDP-glucose. UTP + D-Glucose 1-phosphate <=> Diphosphate + UDP-glucose (R00289, EC 2.7.7.9). Catalysed by UTP--glucose-1-phosphate uridylyltransferase: AOA12_03890, AOA12_07140.
- D-Ribulose 5-phosphate <=> D-Xylulose 5-phosphate (R01529, EC 5.1.3.1). Catalysed by ribulose-phosphate 3-epimerase: AOA12_09820.
- L-Arabinose <=> L-Ribulose (R01761, EC 5.3.1.4). Catalysed by L-arabinose isomerase: AOA12_16075.
- L-Ribulose 5-phosphate <=> D-Xylulose 5-phosphate (R05850, EC 5.1.3.4). Catalysed by L-ribulose-5-phosphate 4-epimerase: AOA12_16085.
